# Folate biosynthesis - Heterobasidion irregulare
KEGG pathway hir00790
Organism: Heterobasidion irregulare (Eukaryotes > Fungi > Basidiomycetes > Agaricomycetes)
Projected from a reference pathway through KEGG orthologs, so not all of it need apply to this organism.
Only part of this genome's gene assignments is listed here.
Class: Metabolism > Metabolism of cofactors and vitamins

Tetrahydrofolate biosynthesis, GTP => THF (module M00126, partly present)
1. GTP => Formamidopyrimidine nucleoside triphosphate. GTP + H2O <=> Formamidopyrimidine nucleoside triphosphate (R00428, EC 3.5.4.16). Catalysed by GTP cyclohydrolase IA: HETIRDRAFT_245859.
2. Formamidopyrimidine nucleoside triphosphate => 2,5-Diaminopyrimidine nucleoside triphosphate. Formamidopyrimidine nucleoside triphosphate + H2O <=> 2,5-Diaminopyrimidine nucleoside triphosphate + Formate (R05046, EC 3.5.4.16). Catalysed by GTP cyclohydrolase IA: HETIRDRAFT_245859.
3. 2,5-Diaminopyrimidine nucleoside triphosphate <=> 2,5-Diamino-6-(5'-triphosphoryl-3',4'-trihydroxy-2'-oxopentyl)-amino-4-oxopyrimidine (R05048, EC 3.5.4.16). Catalysed by GTP cyclohydrolase IA: HETIRDRAFT_245859.
4. 2,5-Diamino-6-(5'-triphosphoryl-3',4'-trihydroxy-2'-oxopentyl)-amino-4-oxopyrimidine => 7,8-Dihydroneopterin 3'-triphosphate. 7,8-Dihydroneopterin 3'-triphosphate + H2O <=> 2,5-Diamino-6-(5'-triphosphoryl-3',4'-trihydroxy-2'-oxopentyl)-amino-4-oxopyrimidine (R04639, EC 3.5.4.16). Catalysed by GTP cyclohydrolase IA: HETIRDRAFT_245859.
5. 7,8-Dihydroneopterin 3'-triphosphate => Dihydroneopterin phosphate. Reaction R04638.
6. Dihydroneopterin phosphate => 7,8-Dihydroneopterin. Reaction R04621.
Alternative to steps 5-6: 7,8-Dihydroneopterin 3'-triphosphate => 7,8-Dihydroneopterin. 7,8-Dihydroneopterin 3'-triphosphate + 3 H2O <=> 7,8-Dihydroneopterin + 3 Orthophosphate (R04620, EC 3.1.3.1). Catalysed by alkaline phosphatase D: HETIRDRAFT_432282, HETIRDRAFT_432424.
7. 7,8-Dihydroneopterin => 6-(Hydroxymethyl)-7,8-dihydropterin. 7,8-Dihydroneopterin <=> Glycolaldehyde + 6-(Hydroxymethyl)-7,8-dihydropterin (R03504, EC 4.1.2.25). Catalysed by dihydroneopterin aldolase / 2-amino-4-hydroxy-6-hydroxymethyldihydropteridine diphosphokinase / dihydropteroate synthase: HETIRDRAFT_65517.
8. 6-(Hydroxymethyl)-7,8-dihydropterin => 6-Hydroxymethyl-7,8-dihydropterin diphosphate. ATP + 6-(Hydroxymethyl)-7,8-dihydropterin <=> AMP + 6-Hydroxymethyl-7,8-dihydropterin diphosphate (R03503, EC 2.7.6.3). Catalysed by dihydroneopterin aldolase / 2-amino-4-hydroxy-6-hydroxymethyldihydropteridine diphosphokinase / dihydropteroate synthase: HETIRDRAFT_65517.
9. From the product of step 7: 6-(Hydroxymethyl)-7,8-dihydropterin => Dihydropteroate. 6-(Hydroxymethyl)-7,8-dihydropterin + 4-Aminobenzoate <=> Dihydropteroate + H2O (R03066, EC 2.5.1.15). Catalysed by dihydroneopterin aldolase / 2-amino-4-hydroxy-6-hydroxymethyldihydropteridine diphosphokinase / dihydropteroate synthase: HETIRDRAFT_65517.
10. From the product of step 8: 6-Hydroxymethyl-7,8-dihydropterin diphosphate => Dihydropteroate. 6-Hydroxymethyl-7,8-dihydropterin diphosphate + 4-Aminobenzoate <=> Diphosphate + Dihydropteroate (R03067, EC 2.5.1.15). Catalysed by dihydroneopterin aldolase / 2-amino-4-hydroxy-6-hydroxymethyldihydropteridine diphosphokinase / dihydropteroate synthase: HETIRDRAFT_65517.
11. Dihydropteroate => Dihydrofolate. ATP + Dihydropteroate + L-Glutamate <=> ADP + Orthophosphate + Dihydrofolate (R02237, EC 6.3.2.12, 6.3.2.17). Catalysed by folylpolyglutamate synthase: HETIRDRAFT_314661; dihydrofolate synthase: HETIRDRAFT_65092.
12. Dihydrofolate <=> Tetrahydrofolate. Tetrahydrofolate + NAD+ <=> Dihydrofolate + NADH + H+ (R00936, EC 1.5.1.3). Catalysed by dihydrofolate reductase: HETIRDRAFT_323473. Alternatively: Tetrahydrofolate + NADP+ <=> Dihydrofolate + NADPH + H+ (R00939, EC 1.5.1.3). Catalysed by dihydrofolate reductase: HETIRDRAFT_323473.

Molybdenum cofactor biosynthesis, GTP => molybdenum cofactor (module M00880, partly present)
1. GTP => (8S)-3',8-Cyclo-7,8-dihydroguanosine 5'-triphosphate. Reaction R09394.
2. (8S)-3',8-Cyclo-7,8-dihydroguanosine 5'-triphosphate => Precursor Z. Reaction R11372.
3. Precursor Z => Molybdopterin. Precursor Z + 2 Thiocarboxy-[sulfur-carrier protein] <=> Molybdopterin + 2 Sulfur-carrier protein (R09395, EC 2.8.1.12). Catalysed by molybdopterin synthase catalytic subunit: HETIRDRAFT_306753.
4. Molybdopterin => Adenylated molybdopterin. ATP + Molybdopterin <=> Diphosphate + Adenylated molybdopterin (R09726, EC 2.7.7.75). Catalysed by gephyrin: HETIRDRAFT_314303.
5. Adenylated molybdopterin => Molybdoenzyme molybdenum cofactor. Adenylated molybdopterin + Molybdate <=> Molybdoenzyme molybdenum cofactor + AMP + H2O (R09735, EC 2.10.1.1). Catalysed by gephyrin: HETIRDRAFT_314303.

Further reactions
GTP => 2,5-Diamino-6-(5-phospho-D-ribosylamino)pyrimidin-4(3H)-one. GTP + 4 H2O <=> Formate + 2,5-Diamino-6-(5-phospho-D-ribosylamino)pyrimidin-4(3H)-one + 2 Orthophosphate (R00425, EC 3.5.4.25). Catalysed by GTP cyclohydrolase II: HETIRDRAFT_62852.
4-(beta-D-Ribofuranosyl)aniline 5'-phosphate + 6-Hydroxymethyl-7,8-dihydropterin diphosphate => N-[(7,8-Dihydropterin-6-yl)methyl]-4-(beta-D-ribofuranosyl)aniline 5'-phosphate. 6-Hydroxymethyl-7,8-dihydropterin diphosphate + 4-(beta-D-Ribofuranosyl)aniline 5'-phosphate <=> N-[(7,8-Dihydropterin-6-yl)methyl]-4-(beta-D-ribofuranosyl)aniline 5'-phosphate + Diphosphate (R10339, EC 2.5.1.105). Catalysed by 7,8-dihydropterin-6-yl-methyl-4-(beta-D-ribofuranosyl)aminobenzene 5'-phosphate synthase: HETIRDRAFT_61468.
Dihydrofolate <=> Folate. Dihydrofolate + NAD+ <=> Folate + NADH + H+ (R02235, EC 1.5.1.3). Catalysed by dihydrofolate reductase: HETIRDRAFT_323473.
Folate => Tetrahydrofolate. Tetrahydrofolate + 2 NAD+ <=> Folate + 2 NADH + 2 H+ (R00937, EC 1.5.1.3). Catalysed by dihydrofolate reductase: HETIRDRAFT_323473.
Tetrahydrofolate <=> THF-L-glutamate. ATP + Tetrahydrofolate + L-Glutamate <=> ADP + Orthophosphate + THF-L-glutamate (R00942, EC 6.3.2.17). Catalysed by folylpolyglutamate synthase: HETIRDRAFT_314661.
Folate => Tetrahydrofolate. Tetrahydrofolate + 2 NADP+ <=> Folate + 2 NADPH + 2 H+ (R00940, EC 1.5.1.3). Catalysed by dihydrofolate reductase: HETIRDRAFT_323473.
Dihydrofolate <=> Folate. Dihydrofolate + NADP+ <=> Folate + NADPH + H+ (R02236, EC 1.5.1.3). Catalysed by dihydrofolate reductase: HETIRDRAFT_323473.
7,8-Dihydrobiopterin => Tetrahydrobiopterin. Tetrahydrobiopterin + NADP+ <=> 7,8-Dihydrobiopterin + NADPH + H+ (R11765, EC 1.5.1.3). Catalysed by dihydrofolate reductase: HETIRDRAFT_323473.
Molybdoenzyme molybdenum cofactor => Thio-molybdenum cofactor. Molybdoenzyme molybdenum cofactor + L-Cysteine + Reduced acceptor + H+ <=> Thio-molybdenum cofactor + L-Alanine + H2O + Acceptor (R11583, EC 2.8.1.9). Catalysed by molybdenum cofactor sulfurtransferase: HETIRDRAFT_429587, HETIRDRAFT_68211.
Chorismate => 4-Amino-4-deoxychorismate. Chorismate + L-Glutamine <=> 4-Amino-4-deoxychorismate + L-Glutamate (R01716, EC 2.6.1.85). Catalysed by para-aminobenzoate synthetase: HETIRDRAFT_157133.
4-Amino-4-deoxychorismate => 4-Aminobenzoate. 4-Amino-4-deoxychorismate <=> 4-Aminobenzoate + Pyruvate (R05553, EC 4.1.3.38). Catalysed by 4-amino-4-deoxychorismate lyase: HETIRDRAFT_241567.
THF-polyglutamate <=> THF-polyglutamate. ATP + THF-polyglutamate(n) + L-Glutamate <=> ADP + Orthophosphate + THF-polyglutamate(n+1) (R04241, EC 6.3.2.17). Catalysed by folylpolyglutamate synthase: HETIRDRAFT_314661.
